# Inositol phosphate metabolism - Candidatus Mikella endobia
KEGG pathway cmik00562
Organism: Candidatus Mikella endobia (Prokaryotes > Bacteria > Enterobacteria > Mikella)
The steps and any description are KEGG's general ones. This genome's genes are matched to them by orthology.
Class: Metabolism > Carbohydrate metabolism

## Reactions
  1D-myo-Inositol 3-phosphate => myo-Inositol. 1D-myo-Inositol 3-phosphate + H2O <=> myo-Inositol + Orthophosphate (R01187, EC 3.1.3.25). Catalysed by myo-inositol-1(or 4)-monophosphatase: suhB (PMARG_ME00233).
  Inositol 1-phosphate => myo-Inositol. Inositol 1-phosphate + H2O <=> myo-Inositol + Orthophosphate (R01185, EC 3.1.3.25). Catalysed by myo-inositol-1(or 4)-monophosphatase: suhB.
  myo-Inositol 4-phosphate => myo-Inositol. myo-Inositol 4-phosphate + H2O <=> myo-Inositol + Orthophosphate (R01186, EC 3.1.3.25). Catalysed by myo-inositol-1(or 4)-monophosphatase: suhB.
